Organism: Zea mays CML228
Source: MaizeGDB_E2P2_CML228 E2P2 pathway table (computationally predicted pathway/genome database)

Steps:
1. L-glutamate [in] => L-glutamate [out] (location: mitochondrial lumen to cytosol)
   no enzyme is linked to this step in the database
   follows step 6
2. ammonium + L-glutamate + ATP => H+ + L-glutamine + ADP + phosphate (EC 6.3.1.2)
   enzyme: glutamine synthetase, encoded by Zm00022ab009100, Zm00022ab047290, Zm00022ab055480, Zm00022ab164220, Zm00022ab192740, Zm00022ab257920, Zm00022ab296080, Zm00022ab326240, Zm00022ab405170, Zm00022ab439280
3. L-glutamine [in] => L-glutamine [out] (location: cytosol to mitochondrial lumen)
   no enzyme is linked to this step in the database
4. L-glutamine [in] => L-glutamine [out] (location: chloroplast stroma to cytosol)
   no enzyme is linked to this step in the database
5. 2-oxoglutarate + L-glutamine + 2 reduced ferredoxin [iron-sulfur] cluster + 2 H+ => 2 L-glutamate + 2 oxidized ferredoxin [iron-sulfur] cluster (EC 1.4.7.1)
   enzyme: glutamate synthase (ferredoxin), encoded by Zm00022ab335480
6. L-glutamate [in] => L-glutamate [out] (location: cytosol to chloroplast stroma)
   no enzyme is linked to this step in the database

Genes (11): Zm00022ab009100, Zm00022ab047290, Zm00022ab055480, Zm00022ab164220, Zm00022ab192740, Zm00022ab257920, Zm00022ab296080, Zm00022ab326240, Zm00022ab405170, Zm00022ab439280, Zm00022ab335480

Pathway name: glutamate-glutamine shuttle

Identifier: PWY-7061
Pathway class: Photosynthesis
Linked pathways: ammonia -> photorespiration
Evidence in the reference record: experimental
References: PMID 15273293

Summary (from the reference record of this pathway):
In plants photorespiratory glycine oxidation in leaf mitochondria yields ammonium in large amounts. The excessive amount of cytotoxic ammonia inside mitochondria is refixed into glutamate in the chloroplasts [PMID 19555410] since the critical enzyme glutamate synthase (GOGAT) is exclusively located in the chloroplasts. However our knowledge about how ammonia is shuffled from mitochondria into chloroplasts is incomplete. The original thoughts are that ammonia itself is either actively or passively transported into chloroplasts and it is in the chloroplasts where ammonia is refixed. Two other proposals emerged since the discovery of a mitochondrial localized glutamine synthase which suggested that ammonia is refixed into glutamine within mitochondria [PMID 15273293] and transported, in the form of either glutamine [PMID 16143558] or citrulline [PMID 15273293, 8278506] into chloroplasts thereafter. In the form of citrulline, the ornithine-citrulline shuttle not only transfers ammonia from mitochondria to chloroplasts, it also simultaneously transfers one molecule of CO2 that is released from photorespiration back into chloroplasts for refixation. However, this proposed dual-functional shuttle comes with an energy cost. Comparing to the conventional proposal of direct ammonia transfer, it would consume two additional molecules of ATP. On the other hand, the glutamine-glutamate shuttle although only transfers ammonia would not cost any additional energy [PMID 16143558]. Up to date, there is not enough evidence to distinguish which one(s) of the three scenarios operate in vivo.
